A KEGG organism pathway
Organism: Mediterraneibacter gnavus (Prokaryotes > Bacteria > Clostridia > Mediterraneibacter)
Projected from a reference pathway through KEGG orthologs, so not all of it need apply to this organism.

[Reactions]
  Daidzin => Daidzein. Daidzin + H2O <=> Daidzein + beta-D-Glucose (R13051, EC 3.2.1.21). Catalysed by beta-glucosidase: RGna_06115, RGna_12095, RGna_14545, RGna_17030, RGna_17045.
  Genistin => Genistein. Genistin + H2O <=> Genistein + beta-D-Glucose (R13052, EC 3.2.1.21). Catalysed by beta-glucosidase: RGna_06115, RGna_12095, RGna_14545, RGna_17030, RGna_17045.
  Rutin => Isoquercitrin. Rutin + H2O <=> Isoquercitrin + beta-L-Rhamnose (R13063, EC 3.2.1.40). Catalysed by alpha-L-rhamnosidase: RGna_12085.
  Isoquercitrin => Quercetin. Isoquercitrin + H2O <=> Quercetin + beta-D-Glucose (R13065, EC 3.2.1.21). Catalysed by beta-glucosidase: RGna_06115, RGna_12095, RGna_14545, RGna_17030, RGna_17045.
  Naringin => Naringenin 7-O-beta-D-glucoside. Naringin + H2O <=> Naringenin 7-O-beta-D-glucoside + beta-L-Rhamnose (R13064, EC 3.2.1.40). Catalysed by alpha-L-rhamnosidase: RGna_12085.
  Naringenin 7-O-beta-D-glucoside => Naringenin. Naringenin 7-O-beta-D-glucoside + H2O <=> Naringenin + beta-D-Glucose (R13081, EC 3.2.1.21). Catalysed by beta-glucosidase: RGna_06115, RGna_12095, RGna_14545, RGna_17030, RGna_17045.

The pathway described above: Degradation of flavonoids - Mediterraneibacter gnavus
KEGG pathway rgn00946
Class: Metabolism > Biosynthesis of other secondary metabolites
